Organism: Sphingomonas mucosissima. Proteins placed by automatic annotation (unreviewed entries).

Member: 3-hydroxyisobutyrate dehydrogenase (EC 1.1.1.31). Genes: mmsB (SPMU_30400, A0A245ZEL4)
  3-hydroxy-2-methylpropanoate + NAD(+) = 2-methyl-3-oxopropanoate + NADH + H(+) [RHEA:17681]

Pathway: L-valine degradation (amino-acid degradation) in Sphingomonas mucosissima.
